Photobacterium_phosphoreum_S39_bc34__testmultiplegenomes.RAST.fbamodel (TheMEMOLab/SalmonMicrobialGenomeAtlas_SMGA): Reactions with no subsystem (part 2 of 4)
Organism: Photobacterium phosphoreum
324 reactions and 263 genes.

76. anteisopentadecanoyl-Phosphatidylglycerophosphate phosphohydrolase (rxn10269_c0), EC 3.1.3.27
   H2O + Dianteisopentadecanoylphosphatidylglycerophosphate → Phosphate + H+ + Dianteisopentadecanoylphosphatidylglycerol  (cytosol_0)
   Genes: Photobacterium_phosphoreum_S39_bc34__testmultiplegenomes.RAST.CDS.1201 or Photobacterium_phosphoreum_S39_bc34__testmultiplegenomes.RAST.CDS.449

77. glycerol-3-phosphate acyltransferase (C18:0) (rxn08551_c0), EC 2.3.1.15
   H+ + Glycerol-3-phosphate + Octadecanoyl-ACP → ACP + 1-octadecanoyl-sn-glycerol 3-phosphate  (cytosol_0)
   Genes: Photobacterium_phosphoreum_S39_bc34__testmultiplegenomes.RAST.CDS.1954

78. stearyl-ACP:[acyl-carrier-protein] transferase (rxn05459_c0), EC 2.3.1.3
   CoA + H+ + Octodecanoyl-ACP ⇌ strcoa + ACP  (cytosol_0)
   Genes: Photobacterium_phosphoreum_S39_bc34__testmultiplegenomes.RAST.CDS.2832

79. acyl-[acyl-carrier-protein] synthetase  (n-C16:1) (rxn08017_c0), EC 6.2.1.20
   ATP + ACP + hexadecenoate → PPi + AMP + 2 H+ + Hexadecenoyl-ACP  (cytosol_0)
   Genes: (Photobacterium_phosphoreum_S39_bc34__testmultiplegenomes.RAST.CDS.2681 or Photobacterium_phosphoreum_S39_bc34__testmultiplegenomes.RAST.CDS.3905) or (Photobacterium_phosphoreum_S39_bc34__testmultiplegenomes.RAST.CDS.4225 or Photobacterium_phosphoreum_S39_bc34__testmultiplegenomes.RAST.CDS.4226 or Photobacterium_phosphoreum_S39_bc34__testmultiplegenomes.RAST.CDS.2834)

80. glycerol-3-phosphate acyltransferase (C16:1) (rxn08550_c0), EC 2.3.1.15
   2 H+ + Glycerol-3-phosphate + Hexadecenoyl-ACP → ACP + 1-hexadec-9-enoyl-sn-glycerol 3-phosphate  (cytosol_0)
   Genes: Photobacterium_phosphoreum_S39_bc34__testmultiplegenomes.RAST.CDS.1954

81. palmitate acyl carrier protein ligase (rxn08016_c0), EC 6.2.1.20
   ATP + Palmitate + ACP → PPi + AMP + 2 H+ + Palmitoyl-ACP  (cytosol_0)
   Genes: Photobacterium_phosphoreum_S39_bc34__testmultiplegenomes.RAST.CDS.2681 or Photobacterium_phosphoreum_S39_bc34__testmultiplegenomes.RAST.CDS.3905

82. glycerol-3-phosphate acyltransferase (C16:0) (rxn08549_c0), EC 2.3.1.15
   2 H+ + Glycerol-3-phosphate + Palmitoyl-ACP → ACP + 1-hexadecanoyl-sn-glycerol 3-phosphate  (cytosol_0)
   Genes: Photobacterium_phosphoreum_S39_bc34__testmultiplegenomes.RAST.CDS.1954 or (Photobacterium_phosphoreum_S39_bc34__testmultiplegenomes.RAST.CDS.4226 or Photobacterium_phosphoreum_S39_bc34__testmultiplegenomes.RAST.CDS.4225 or Photobacterium_phosphoreum_S39_bc34__testmultiplegenomes.RAST.CDS.2834)

83. acyl-[acyl-carrier-protein] synthetase  (n-C8:0) (rxn08022_c0), EC 6.2.1.20, 6.2.1.47
   ATP + octanoate + ACP → PPi + AMP + H+ + Octanoyl-ACP  (cytosol_0)
   Genes: Photobacterium_phosphoreum_S39_bc34__testmultiplegenomes.RAST.CDS.3905 or Photobacterium_phosphoreum_S39_bc34__testmultiplegenomes.RAST.CDS.2681

84. laurate acyl carrier protein ligase (rxn08020_c0), EC 6.2.1.20
   ATP + ddca + ACP → PPi + AMP + H+ + Dodecanoyl-ACP  (cytosol_0)
   Genes: (Photobacterium_phosphoreum_S39_bc34__testmultiplegenomes.RAST.CDS.4225 or Photobacterium_phosphoreum_S39_bc34__testmultiplegenomes.RAST.CDS.4226 or Photobacterium_phosphoreum_S39_bc34__testmultiplegenomes.RAST.CDS.2834) or (Photobacterium_phosphoreum_S39_bc34__testmultiplegenomes.RAST.CDS.2681 or Photobacterium_phosphoreum_S39_bc34__testmultiplegenomes.RAST.CDS.3905)

85. glycerol-3-phosphate acyltransferase (C12:0) (rxn08546_c0), EC 2.3.1.15
   Glycerol-3-phosphate + Dodecanoyl-ACP → ACP + 1-dodecanoyl-sn-glycerol 3-phosphate  (cytosol_0)
   Genes: Photobacterium_phosphoreum_S39_bc34__testmultiplegenomes.RAST.CDS.1954 or (Photobacterium_phosphoreum_S39_bc34__testmultiplegenomes.RAST.CDS.2834 or Photobacterium_phosphoreum_S39_bc34__testmultiplegenomes.RAST.CDS.4226 or Photobacterium_phosphoreum_S39_bc34__testmultiplegenomes.RAST.CDS.4225)

86. acyl-[acyl-carrier-protein] synthetase  (n-C14:1) (rxn08015_c0), EC 6.2.1.20
   ATP + ACP + tetradecenoate → PPi + AMP + 2 H+ + Tetradecenoyl-ACP  (cytosol_0)
   Genes: Photobacterium_phosphoreum_S39_bc34__testmultiplegenomes.RAST.CDS.2834 or Photobacterium_phosphoreum_S39_bc34__testmultiplegenomes.RAST.CDS.4225 or Photobacterium_phosphoreum_S39_bc34__testmultiplegenomes.RAST.CDS.4226

87. glycerol-3-phosphate acyltransferase (C14:1) (rxn08548_c0), EC 2.3.1.15
   2 H+ + Glycerol-3-phosphate + Tetradecenoyl-ACP → ACP + 1-tetradec-7-enoyl-sn-glycerol 3-phosphate  (cytosol_0)
   Genes: Photobacterium_phosphoreum_S39_bc34__testmultiplegenomes.RAST.CDS.1954 or (Photobacterium_phosphoreum_S39_bc34__testmultiplegenomes.RAST.CDS.2834 or Photobacterium_phosphoreum_S39_bc34__testmultiplegenomes.RAST.CDS.4225 or Photobacterium_phosphoreum_S39_bc34__testmultiplegenomes.RAST.CDS.4226)

88. Lysophospholipase L1 (2-acylglycerophosphotidate, n-C14:1) (periplasm) (rxn08798_c0), EC 3.1.1.5
   H2O + 1-tetradec-7-enoyl-sn-glycerol 3-phosphate → 2 H+ + Glycerol-3-phosphate + tetradecenoate  (cytosol_0)
   Genes: Photobacterium_phosphoreum_S39_bc34__testmultiplegenomes.RAST.CDS.4010 or Photobacterium_phosphoreum_S39_bc34__testmultiplegenomes.RAST.CDS.1927

89. Phosphatidylglycerol synthase (n-C16:0) (rxn09111_c0), EC 2.7.8.5
   Glycerol-3-phosphate + CDP-1,2-dihexadecanoylglycerol ⇌ CMP + Phosphatidylglycerophosphate dihexadecanoyl  (cytosol_0)
   Genes: Photobacterium_phosphoreum_S39_bc34__testmultiplegenomes.RAST.CDS.22

90. phosphatidylglycerol phosphate phosphatase (n-C16:0) (rxn09104_c0), EC 3.1.3.27
   H2O + Phosphatidylglycerophosphate dihexadecanoyl → Phosphate + H+ + Phosphatidylglycerol dihexadecanoyl  (cytosol_0)
   Genes: Photobacterium_phosphoreum_S39_bc34__testmultiplegenomes.RAST.CDS.1201 or Photobacterium_phosphoreum_S39_bc34__testmultiplegenomes.RAST.CDS.449

91. apolipoprotein N-acyltransferase (phosphatidylglycerol, periplasm) (rxn08120_c0)
   applipoprotein + Phosphatidylglycerol dihexadecanoyl ⇌ H+ + Lipoprotein + 2-Acyl-sn-glycero-3-phosphoglycerol hexadecanoyl  (cytosol_0)
   Genes: Photobacterium_phosphoreum_S39_bc34__testmultiplegenomes.RAST.CDS.2496

92. apolipoprotein N-acyltransferase (phosphatidylethanolamine, periplasm) (rxn08119_c0)
   applipoprotein + phosphatidylethanolamine dihexadecanoyl ⇌ H+ + Lipoprotein + 2-Acyl-sn-glycero-3-phosphoethanolamine (n-C16:0)  (cytosol_0)
   Genes: Photobacterium_phosphoreum_S39_bc34__testmultiplegenomes.RAST.CDS.2496

93. 2-acyl-glycerophospho-ethanolamine acyltransferase (n-C16:0) (rxn07949_c0), EC 2.3.1.40
   ATP + Palmitate + 2-Acyl-sn-glycero-3-phosphoethanolamine (n-C16:0) → PPi + AMP + H+ + phosphatidylethanolamine dihexadecanoyl  (cytosol_0)
   Genes: Photobacterium_phosphoreum_S39_bc34__testmultiplegenomes.RAST.CDS.2681 or Photobacterium_phosphoreum_S39_bc34__testmultiplegenomes.RAST.CDS.3905

94. 2-acyl-glycerophospho-glycerol acyltransferase (n-C16:0) (rxn07963_c0), EC 2.3.1.40
   ATP + Palmitate + 2-Acyl-sn-glycero-3-phosphoglycerol hexadecanoyl → PPi + AMP + H+ + Phosphatidylglycerol dihexadecanoyl  (cytosol_0)
   Genes: Photobacterium_phosphoreum_S39_bc34__testmultiplegenomes.RAST.CDS.3905 or Photobacterium_phosphoreum_S39_bc34__testmultiplegenomes.RAST.CDS.2681

95. Lysophospholipase L2 (2-acylglycerophosphoglycerol, n-C16:0) (rxn08848_c0), EC 3.1.1.5
   H2O + 2-Acyl-sn-glycero-3-phosphoglycerol hexadecanoyl ⇌ H+ + Palmitate + Glycerophosphoglycerol  (cytosol_0)
   Genes: Photobacterium_phosphoreum_S39_bc34__testmultiplegenomes.RAST.CDS.1927 or Photobacterium_phosphoreum_S39_bc34__testmultiplegenomes.RAST.CDS.4010

96. Lysophospholipase L2 (2-acylglycerophosphotidate, n-C16:0) (rxn08820_c0), EC 3.1.1.5
   H2O + 2-hexadecanoyl-sn-glycerol 3-phosphate ⇌ 2 H+ + Glycerol-3-phosphate + Palmitate  (cytosol_0)
   Genes: Photobacterium_phosphoreum_S39_bc34__testmultiplegenomes.RAST.CDS.4010 or Photobacterium_phosphoreum_S39_bc34__testmultiplegenomes.RAST.CDS.1927

97. Phosphatidylglycerol synthase (n-C18:1) (rxn09114_c0), EC 2.7.8.5
   Glycerol-3-phosphate + CDP-1,2-dioctadec-11-enoylglycerol ⇌ CMP + Phosphatidylglycerophosphate dioctadec-11-enoyl  (cytosol_0)
   Genes: Photobacterium_phosphoreum_S39_bc34__testmultiplegenomes.RAST.CDS.22

98. phosphatidylglycerol phosphate phosphatase (n-C18:1) (rxn09107_c0), EC 3.1.3.27
   H2O + Phosphatidylglycerophosphate dioctadec-11-enoyl → Phosphate + H+ + Phosphatidylglycerol dioctadec-11-enoyl  (cytosol_0)
   Genes: Photobacterium_phosphoreum_S39_bc34__testmultiplegenomes.RAST.CDS.1201 or Photobacterium_phosphoreum_S39_bc34__testmultiplegenomes.RAST.CDS.449

99. Lysophospholipase L2 (2-acylglycerophosphotidate, n-C18:0) (rxn08822_c0), EC 3.1.1.5
   H2O + 2-octadecanoyl-sn-glycerol 3-phosphate ⇌ 2 H+ + Glycerol-3-phosphate + ocdca  (cytosol_0)
   Genes: Photobacterium_phosphoreum_S39_bc34__testmultiplegenomes.RAST.CDS.4010 or Photobacterium_phosphoreum_S39_bc34__testmultiplegenomes.RAST.CDS.1927

100. isopentadecanoyl-glycerol-3-phosphate O-acyltransferase (rxn10208_c0), EC 2.3.1.15
   Glycerol-3-phosphate + fa3coa → CoA + 1-isopentadecanoyl-sn-glycerol 3-phosphate  (cytosol_0)
   Genes: Photobacterium_phosphoreum_S39_bc34__testmultiplegenomes.RAST.CDS.1954

101. Lysophospholipase L1 (2-acylglycerophosphotidate, n-C18:0) (periplasm) (rxn08801_c0), EC 3.1.1.5
   H2O + 1-octadecanoyl-sn-glycerol 3-phosphate ⇌ H+ + Glycerol-3-phosphate + ocdca  (cytosol_0)
   Genes: Photobacterium_phosphoreum_S39_bc34__testmultiplegenomes.RAST.CDS.4010 or Photobacterium_phosphoreum_S39_bc34__testmultiplegenomes.RAST.CDS.1927

102. isohexadecanoyl-CDPdiacylglycerol:sn-glycerol-3-phosphate 3-phosphatidyltransferase (rxn10264_c0), EC 2.7.8.5
   Glycerol-3-phosphate + CDP-1,2-diisohexadecanoylglycerol ⇌ CMP + Diisohexadecanoylphosphatidylglycerophosphate  (cytosol_0)
   Genes: Photobacterium_phosphoreum_S39_bc34__testmultiplegenomes.RAST.CDS.22

103. isohexadecanoyl-Phosphatidylglycerophosphate phosphohydrolase (rxn10270_c0), EC 3.1.3.27
   H2O + Diisohexadecanoylphosphatidylglycerophosphate → Phosphate + H+ + Diisohexadecanoylphosphatidylglycerol  (cytosol_0)
   Genes: Photobacterium_phosphoreum_S39_bc34__testmultiplegenomes.RAST.CDS.1201 or Photobacterium_phosphoreum_S39_bc34__testmultiplegenomes.RAST.CDS.449

104. Lysophospholipase L2 (2-acylglycerophosphotidate, n-C16:1) (rxn08821_c0), EC 3.1.1.5
   H2O + 2-hexadec-9-enoyl-sn-glycerol 3-phosphate ⇌ 2 H+ + Glycerol-3-phosphate + hexadecenoate  (cytosol_0)
   Genes: Photobacterium_phosphoreum_S39_bc34__testmultiplegenomes.RAST.CDS.1927 or Photobacterium_phosphoreum_S39_bc34__testmultiplegenomes.RAST.CDS.4010

105. Phosphatidylglycerol synthase (n-C18:0) (rxn09113_c0), EC 2.7.8.5
   Glycerol-3-phosphate + CDP-1,2-dioctadecanoylglycerol ⇌ CMP + Phosphatidylglycerophosphate dioctadecanoyl  (cytosol_0)
   Genes: Photobacterium_phosphoreum_S39_bc34__testmultiplegenomes.RAST.CDS.22

106. phosphatidylglycerol phosphate phosphatase (n-C18:0) (rxn09106_c0), EC 3.1.3.27
   H2O + Phosphatidylglycerophosphate dioctadecanoyl → Phosphate + H+ + Phosphatidylglycerol dioctadecanoyl  (cytosol_0)
   Genes: Photobacterium_phosphoreum_S39_bc34__testmultiplegenomes.RAST.CDS.1201 or Photobacterium_phosphoreum_S39_bc34__testmultiplegenomes.RAST.CDS.449

107. stearoyl-cardiolipin synthase (rxn10336_c0)
   2 Phosphatidylglycerol dioctadecanoyl → Stearoylcardiolipin (B. subtilis) + Glycerol  (cytosol_0)
   Genes: unknown gene

108. glycerol-3-phosphate acyltransferase (C14:0) (rxn08547_c0), EC 2.3.1.15
   Glycerol-3-phosphate + Myristoyl-ACP → ACP + 1-tetradecanoyl-sn-glycerol 3-phosphate  (cytosol_0)
   Genes: Photobacterium_phosphoreum_S39_bc34__testmultiplegenomes.RAST.CDS.1954

109. 1-tetradecanoyl-sn-glycerol 3-phosphate O-acyltransferase (n-C14:0) (rxn08084_c0), EC 2.3.1.51
   H+ + Myristoyl-ACP + 1-tetradecanoyl-sn-glycerol 3-phosphate → ACP + 1,2-ditetradecanoyl-sn-glycerol 3-phosphate  (cytosol_0)
   Genes: Photobacterium_phosphoreum_S39_bc34__testmultiplegenomes.RAST.CDS.1490 or Photobacterium_phosphoreum_S39_bc34__testmultiplegenomes.RAST.CDS.1491

110. CDP-diacylglycerol synthetase (n-C14:0) (rxn08307_c0), EC 2.7.7.41
   CTP + 1,2-ditetradecanoyl-sn-glycerol 3-phosphate → PPi + H+ + CDP-1,2-ditetradecanoylglycerol  (cytosol_0)
   Genes: Photobacterium_phosphoreum_S39_bc34__testmultiplegenomes.RAST.CDS.2430

111. Phosphatidylserine syntase (n-C14:0) (rxn09206_c0), EC 2.7.8.8
   L-Serine + CDP-1,2-ditetradecanoylglycerol → CMP + 2 H+ + phosphatidylserine ditetradecanoyl  (cytosol_0)
   Genes: Photobacterium_phosphoreum_S39_bc34__testmultiplegenomes.RAST.CDS.1695

112. Phosphatidylserine decarboxylase (n-C14:0) (rxn09198_c0), EC 4.1.1.65
   2 H+ + phosphatidylserine ditetradecanoyl → CO2 + phosphatidylethanolamine ditetradecanoyl  (cytosol_0)
   Genes: Photobacterium_phosphoreum_S39_bc34__testmultiplegenomes.RAST.CDS.284 or Photobacterium_phosphoreum_S39_bc34__testmultiplegenomes.RAST.CDS.1622 or Photobacterium_phosphoreum_S39_bc34__testmultiplegenomes.RAST.CDS.533

113. Phosphatidylglycerol synthase (n-C14:0) (rxn09109_c0), EC 2.7.8.5
   Glycerol-3-phosphate + CDP-1,2-ditetradecanoylglycerol ⇌ CMP + Phosphatidylglycerophosphate ditetradecanoyl  (cytosol_0)
   Genes: Photobacterium_phosphoreum_S39_bc34__testmultiplegenomes.RAST.CDS.22

114. phosphatidylglycerol phosphate phosphatase (n-C14:0) (rxn09102_c0), EC 3.1.3.27
   H2O + Phosphatidylglycerophosphate ditetradecanoyl → Phosphate + H+ + Phosphatidylglycerol ditetradecanoyl  (cytosol_0)
   Genes: Photobacterium_phosphoreum_S39_bc34__testmultiplegenomes.RAST.CDS.1201 or Photobacterium_phosphoreum_S39_bc34__testmultiplegenomes.RAST.CDS.449

115. Lysophospholipase L1 (2-acylglycerophosphotidate, n-C14:0) (periplasm) (rxn08797_c0), EC 3.1.1.5
   H2O + 1-tetradecanoyl-sn-glycerol 3-phosphate ⇌ H+ + Glycerol-3-phosphate + Myristic acid  (cytosol_0)
   Genes: Photobacterium_phosphoreum_S39_bc34__testmultiplegenomes.RAST.CDS.1927 or Photobacterium_phosphoreum_S39_bc34__testmultiplegenomes.RAST.CDS.4010

116. isotetradecanoyl-glycerol-3-phosphate O-acyltransferase (rxn10207_c0), EC 2.3.1.15
   Glycerol-3-phosphate + fa1coa → CoA + 1-isotetradecanoyl-sn-glycerol 3-phosphate  (cytosol_0)
   Genes: Photobacterium_phosphoreum_S39_bc34__testmultiplegenomes.RAST.CDS.1954

117. myristoyl-glycerol-3-phosphate O-acyltransferase (rxn10203_c0), EC 2.3.1.15
   Glycerol-3-phosphate + Myristoyl-CoA → CoA + 1-tetradecanoyl-sn-glycerol 3-phosphate  (cytosol_0)
   Genes: Photobacterium_phosphoreum_S39_bc34__testmultiplegenomes.RAST.CDS.1954

118. glycerol-3-phosphate acyltransferase (C18:1) (rxn08552_c0), EC 2.3.1.15
   2 H+ + Glycerol-3-phosphate + Octadecenoyl-ACP → ACP + 1-octadec-11-enoyl-sn-glycerol 3-phosphate  (cytosol_0)
   Genes: Photobacterium_phosphoreum_S39_bc34__testmultiplegenomes.RAST.CDS.1954

119. 1-octadec-7-enoyl-sn-glycerol 3-phosphate O-acyltransferase (n-C18:1) (rxn08089_c0), EC 2.3.1.51
   H+ + Octadecenoyl-ACP + 1-octadec-11-enoyl-sn-glycerol 3-phosphate → ACP + 1,2-dioctadec-11-enoyl-sn-glycerol 3-phosphate  (cytosol_0)
   Genes: Photobacterium_phosphoreum_S39_bc34__testmultiplegenomes.RAST.CDS.1491 or Photobacterium_phosphoreum_S39_bc34__testmultiplegenomes.RAST.CDS.1490

120. diacylglycerol kinase (n-C18:1) (rxn08300_c0), EC 2.7.1.107
   ATP + 1,2-Diacyl-sn-glycerol dioctadec-11-enoyl ⇌ ADP + 1,2-dioctadec-11-enoyl-sn-glycerol 3-phosphate  (cytosol_0)
   Genes: Photobacterium_phosphoreum_S39_bc34__testmultiplegenomes.RAST.CDS.3075

121. CDP-diacylglycerol synthetase (n-C18:1) (rxn08312_c0), EC 2.7.7.41
   CTP + 1,2-dioctadec-11-enoyl-sn-glycerol 3-phosphate → PPi + H+ + CDP-1,2-dioctadec-11-enoylglycerol  (cytosol_0)
   Genes: Photobacterium_phosphoreum_S39_bc34__testmultiplegenomes.RAST.CDS.2430

122. Phosphatidylserine syntase (n-C18:1) (rxn09211_c0), EC 2.7.8.8
   L-Serine + CDP-1,2-dioctadec-11-enoylglycerol → CMP + 2 H+ + phosphatidylserine dioctadec-11-enoyl  (cytosol_0)
   Genes: Photobacterium_phosphoreum_S39_bc34__testmultiplegenomes.RAST.CDS.1695

123. Phosphatidylserine decarboxylase (n-C18:1) (rxn09203_c0), EC 4.1.1.65
   2 H+ + phosphatidylserine dioctadec-11-enoyl → CO2 + phosphatidylethanolamine dioctadec-11-enoyl  (cytosol_0)
   Genes: Photobacterium_phosphoreum_S39_bc34__testmultiplegenomes.RAST.CDS.1622 or Photobacterium_phosphoreum_S39_bc34__testmultiplegenomes.RAST.CDS.284 or Photobacterium_phosphoreum_S39_bc34__testmultiplegenomes.RAST.CDS.533

124. Phosphatidylglycerol synthase (n-C14:1) (rxn09110_c0), EC 2.7.8.5
   Glycerol-3-phosphate + CDP-1,2-ditetradec-7-enoylglycerol ⇌ CMP + Phosphatidylglycerophosphate ditetradec-7-enoyl  (cytosol_0)
   Genes: Photobacterium_phosphoreum_S39_bc34__testmultiplegenomes.RAST.CDS.22

125. phosphatidylglycerol phosphate phosphatase (n-C14:1) (rxn09103_c0), EC 3.1.3.27
   H2O + Phosphatidylglycerophosphate ditetradec-7-enoyl → Phosphate + H+ + Phosphatidylglycerol ditetradec-7-enoyl  (cytosol_0)
   Genes: Photobacterium_phosphoreum_S39_bc34__testmultiplegenomes.RAST.CDS.1201 or Photobacterium_phosphoreum_S39_bc34__testmultiplegenomes.RAST.CDS.449

126. Lysophospholipase L2 (2-acylglycerophosphotidate, n-C14:0) (rxn08818_c0), EC 3.1.1.5
   H2O + 2-tetradecanoyl-sn-glycerol 3-phosphate ⇌ 2 H+ + Glycerol-3-phosphate + Myristic acid  (cytosol_0)
   Genes: Photobacterium_phosphoreum_S39_bc34__testmultiplegenomes.RAST.CDS.4010 or Photobacterium_phosphoreum_S39_bc34__testmultiplegenomes.RAST.CDS.1927

127. Glycerophosphodiester phosphodiesterase (Glycerophosphoserine) (rxn08668_c0), EC 3.1.4.46
   H2O + Glycerophosphoserine ⇌ L-Serine + H+ + Glycerol-3-phosphate  (cytosol_0)
   Genes: Photobacterium_phosphoreum_S39_bc34__testmultiplegenomes.RAST.CDS.3350

128. isohexadecanoyl-CDPdiacylglycerol-serine O-phosphatidyltransferase (rxn10231_c0), EC 2.7.8.8
   L-Serine + CDP-1,2-diisohexadecanoylglycerol → CMP + 2 H+ + Diisohexadecanoylphosphatidylserine  (cytosol_0)
   Genes: Photobacterium_phosphoreum_S39_bc34__testmultiplegenomes.RAST.CDS.1695

129. isohexadecanoyl-phosphatidylserine decarboxylase (rxn10237_c0), EC 4.1.1.65
   2 H+ + Diisohexadecanoylphosphatidylserine → CO2 + Diisohexadecanoylphosphatidylethanolamine  (cytosol_0)
   Genes: Photobacterium_phosphoreum_S39_bc34__testmultiplegenomes.RAST.CDS.284 or Photobacterium_phosphoreum_S39_bc34__testmultiplegenomes.RAST.CDS.1622 or Photobacterium_phosphoreum_S39_bc34__testmultiplegenomes.RAST.CDS.533

130. isotetradecanoyl-CDPdiacylglycerol-serine O-phosphatidyltransferase (rxn10228_c0), EC 2.7.8.8
   L-Serine + CDP-1,2-diisotetradecanoylglycerol → CMP + 2 H+ + Diisotetradecanoylphosphatidylserine  (cytosol_0)
   Genes: Photobacterium_phosphoreum_S39_bc34__testmultiplegenomes.RAST.CDS.1695

131. isotetradecanoyl-phosphatidylserine decarboxylase (rxn10234_c0), EC 4.1.1.65
   2 H+ + Diisotetradecanoylphosphatidylserine → CO2 + Diisotetradecanoylphosphatidylethanolamine  (cytosol_0)
   Genes: Photobacterium_phosphoreum_S39_bc34__testmultiplegenomes.RAST.CDS.533 or Photobacterium_phosphoreum_S39_bc34__testmultiplegenomes.RAST.CDS.1622 or Photobacterium_phosphoreum_S39_bc34__testmultiplegenomes.RAST.CDS.284

132. Phosphatidylserine syntase (n-C16:1) (rxn09209_c0), EC 2.7.8.8
   L-Serine + CDP-1,2-dihexadec-9-enoylglycerol → CMP + 2 H+ + phosphatidylserine dihexadec-9-enoyl  (cytosol_0)
   Genes: Photobacterium_phosphoreum_S39_bc34__testmultiplegenomes.RAST.CDS.1695

133. Phosphatidylserine decarboxylase (n-C16:1) (rxn09201_c0), EC 4.1.1.65
   2 H+ + phosphatidylserine dihexadec-9-enoyl → CO2 + phosphatidylethanolamine dihexadec-9enoyl  (cytosol_0)
   Genes: Photobacterium_phosphoreum_S39_bc34__testmultiplegenomes.RAST.CDS.284 or Photobacterium_phosphoreum_S39_bc34__testmultiplegenomes.RAST.CDS.1622 or Photobacterium_phosphoreum_S39_bc34__testmultiplegenomes.RAST.CDS.533

134. anteisopentadecanoyl-CDPdiacylglycerol-serine O-phosphatidyltransferase (rxn10230_c0), EC 2.7.8.8
   L-Serine + CDP-1,2-dianteisopentadecanoylglycerol → CMP + 2 H+ + Dianteisopentadecanoylphosphatidylserine  (cytosol_0)
   Genes: Photobacterium_phosphoreum_S39_bc34__testmultiplegenomes.RAST.CDS.1695

135. anteisopentadecanoyl-phosphatidylserine decarboxylase (rxn10236_c0), EC 4.1.1.65
   2 H+ + Dianteisopentadecanoylphosphatidylserine → CO2 + Dianteisopentadecanoylphosphatidylethanolamine  (cytosol_0)
   Genes: Photobacterium_phosphoreum_S39_bc34__testmultiplegenomes.RAST.CDS.1622 or Photobacterium_phosphoreum_S39_bc34__testmultiplegenomes.RAST.CDS.284 or Photobacterium_phosphoreum_S39_bc34__testmultiplegenomes.RAST.CDS.533

136. anteisoheptadecanoyl-CDPdiacylglycerol-serine O-phosphatidyltransferase (rxn10227_c0), EC 2.7.8.8
   L-Serine + CDP-1,2-dianteisoheptadecanoylglycerol → CMP + 2 H+ + Dianteisoheptadecanoylphosphatidylserine  (cytosol_0)
   Genes: Photobacterium_phosphoreum_S39_bc34__testmultiplegenomes.RAST.CDS.1695

137. anteisoheptadecanoyl-phosphatidylserine decarboxylase (rxn10233_c0), EC 4.1.1.65
   2 H+ + Dianteisoheptadecanoylphosphatidylserine → CO2 + Dianteisoheptadecanoylphosphatidylethanolamine  (cytosol_0)
   Genes: Photobacterium_phosphoreum_S39_bc34__testmultiplegenomes.RAST.CDS.1622 or Photobacterium_phosphoreum_S39_bc34__testmultiplegenomes.RAST.CDS.284 or Photobacterium_phosphoreum_S39_bc34__testmultiplegenomes.RAST.CDS.533

138. Phosphatidylserine syntase (n-C18:0) (rxn09210_c0), EC 2.7.8.8
   L-Serine + CDP-1,2-dioctadecanoylglycerol → CMP + 2 H+ + phosphatidylserine dioctadecanoyl  (cytosol_0)
   Genes: Photobacterium_phosphoreum_S39_bc34__testmultiplegenomes.RAST.CDS.1695

139. Phosphatidylserine decarboxylase (n-C18:0) (rxn09202_c0), EC 4.1.1.65
   2 H+ + phosphatidylserine dioctadecanoyl → CO2 + phosphatidylethanolamine dioctadecanoyl  (cytosol_0)
   Genes: Photobacterium_phosphoreum_S39_bc34__testmultiplegenomes.RAST.CDS.1622 or Photobacterium_phosphoreum_S39_bc34__testmultiplegenomes.RAST.CDS.284 or Photobacterium_phosphoreum_S39_bc34__testmultiplegenomes.RAST.CDS.533

140. Phosphatidylserine syntase (n-C12:0) (rxn09205_c0), EC 2.7.8.8
   L-Serine + CDP-1,2-didodecanoylglycerol → CMP + 2 H+ + phosphatidylserine didodecanoyl  (cytosol_0)
   Genes: Photobacterium_phosphoreum_S39_bc34__testmultiplegenomes.RAST.CDS.1695

141. Phosphatidylserine decarboxylase (n-C12:0) (rxn09197_c0), EC 4.1.1.65
   2 H+ + phosphatidylserine didodecanoyl → CO2 + phosphatidylethanolamine didodecanoyl  (cytosol_0)
   Genes: Photobacterium_phosphoreum_S39_bc34__testmultiplegenomes.RAST.CDS.284 or Photobacterium_phosphoreum_S39_bc34__testmultiplegenomes.RAST.CDS.1622 or Photobacterium_phosphoreum_S39_bc34__testmultiplegenomes.RAST.CDS.533

142. isopentadecanoyl-CDPdiacylglycerol-serine O-phosphatidyltransferase (rxn10229_c0), EC 2.7.8.8
   L-Serine + CDP-1,2-diisopentadecanoylglycerol → CMP + 2 H+ + Diisopentadecanoylphosphatidylserine  (cytosol_0)
   Genes: Photobacterium_phosphoreum_S39_bc34__testmultiplegenomes.RAST.CDS.1695

143. isopentadecanoyl-phosphatidylserine decarboxylase (rxn10235_c0), EC 4.1.1.65
   2 H+ + Diisopentadecanoylphosphatidylserine → CO2 + Diisopentadecanoylphosphatidylethanolamine  (cytosol_0)
   Genes: Photobacterium_phosphoreum_S39_bc34__testmultiplegenomes.RAST.CDS.533 or Photobacterium_phosphoreum_S39_bc34__testmultiplegenomes.RAST.CDS.1622 or Photobacterium_phosphoreum_S39_bc34__testmultiplegenomes.RAST.CDS.284

144. isoheptadecanoyl-CDPdiacylglycerol-serine O-phosphatidyltransferase (rxn10226_c0), EC 2.7.8.8
   L-Serine + CDP-1,2-diisoheptadecanoylglycerol → CMP + 2 H+ + Diisoheptadecanoylphosphatidylserine  (cytosol_0)
   Genes: Photobacterium_phosphoreum_S39_bc34__testmultiplegenomes.RAST.CDS.1695

145. isoheptadecanoyl-phosphatidylserine decarboxylase (rxn10232_c0), EC 4.1.1.65
   2 H+ + Diisoheptadecanoylphosphatidylserine → CO2 + Diisoheptadecanoylphosphatidylethanolamine  (cytosol_0)
   Genes: Photobacterium_phosphoreum_S39_bc34__testmultiplegenomes.RAST.CDS.1622 or Photobacterium_phosphoreum_S39_bc34__testmultiplegenomes.RAST.CDS.284 or Photobacterium_phosphoreum_S39_bc34__testmultiplegenomes.RAST.CDS.533

146. Phosphatidylserine syntase (n-C14:1) (rxn09207_c0), EC 2.7.8.8
   L-Serine + CDP-1,2-ditetradec-7-enoylglycerol → CMP + 2 H+ + phosphatidylserine ditetradec-7-enoyl  (cytosol_0)
   Genes: Photobacterium_phosphoreum_S39_bc34__testmultiplegenomes.RAST.CDS.1695

147. Phosphatidylserine decarboxylase (n-C14:1) (rxn09199_c0), EC 4.1.1.65
   2 H+ + phosphatidylserine ditetradec-7-enoyl → CO2 + phosphatidylethanolamine ditetradec-7-enoyl  (cytosol_0)
   Genes: Photobacterium_phosphoreum_S39_bc34__testmultiplegenomes.RAST.CDS.284 or Photobacterium_phosphoreum_S39_bc34__testmultiplegenomes.RAST.CDS.1622 or Photobacterium_phosphoreum_S39_bc34__testmultiplegenomes.RAST.CDS.533

148. Phosphatidylserine syntase (n-C16:0) (rxn09208_c0), EC 2.7.8.8
   L-Serine + CDP-1,2-dihexadecanoylglycerol → CMP + 2 H+ + phosphatidylserine dihexadecanoyl  (cytosol_0)
   Genes: Photobacterium_phosphoreum_S39_bc34__testmultiplegenomes.RAST.CDS.1695

149. Phosphatidylserine decarboxylase (n-C16:0) (rxn09200_c0), EC 4.1.1.65
   2 H+ + phosphatidylserine dihexadecanoyl → CO2 + phosphatidylethanolamine dihexadecanoyl  (cytosol_0)
   Genes: Photobacterium_phosphoreum_S39_bc34__testmultiplegenomes.RAST.CDS.284 or Photobacterium_phosphoreum_S39_bc34__testmultiplegenomes.RAST.CDS.1622 or Photobacterium_phosphoreum_S39_bc34__testmultiplegenomes.RAST.CDS.533

150. anteisoheptadecanoyl-glycerol-3-phosphate O-acyltransferase (rxn10206_c0), EC 2.3.1.15
   Glycerol-3-phosphate + fa12coa → CoA + 1-anteisoheptadecanoyl-sn-glycerol 3-phosphate  (cytosol_0)
   Genes: Photobacterium_phosphoreum_S39_bc34__testmultiplegenomes.RAST.CDS.1954

151. glycerol 3 phosphate acyl coa acyltransferase 16 0 (rxn10202_c0), EC 2.3.1.15
   H+ + Glycerol-3-phosphate + Palmitoyl-CoA → CoA + 1-hexadecanoyl-sn-glycerol 3-phosphate  (cytosol_0)
   Genes: Photobacterium_phosphoreum_S39_bc34__testmultiplegenomes.RAST.CDS.1954

152. anteisoheptadecanoyl-CDPdiacylglycerol:sn-glycerol-3-phosphate 3-phosphatidyltransferase (rxn10260_c0), EC 2.7.8.5
   Glycerol-3-phosphate + CDP-1,2-dianteisoheptadecanoylglycerol ⇌ CMP + Dianteisoheptadecanoylphosphatidylglycerophosphate  (cytosol_0)
   Genes: Photobacterium_phosphoreum_S39_bc34__testmultiplegenomes.RAST.CDS.22

153. anteisoheptadecanoyl-Phosphatidylglycerophosphate phosphohydrolase (rxn10266_c0), EC 3.1.3.27
   H2O + Dianteisoheptadecanoylphosphatidylglycerophosphate → Phosphate + H+ + Dianteisoheptadecanoylphosphatidylglycerol  (cytosol_0)
   Genes: Photobacterium_phosphoreum_S39_bc34__testmultiplegenomes.RAST.CDS.1201 or Photobacterium_phosphoreum_S39_bc34__testmultiplegenomes.RAST.CDS.449

154. isoheptadecanoyl-CDPdiacylglycerol:sn-glycerol-3-phosphate 3-phosphatidyltransferase (rxn10259_c0), EC 2.7.8.5
   Glycerol-3-phosphate + CDP-1,2-diisoheptadecanoylglycerol ⇌ CMP + Diisoheptadecanoylphosphatidylglycerophosphate  (cytosol_0)
   Genes: Photobacterium_phosphoreum_S39_bc34__testmultiplegenomes.RAST.CDS.22

155. isoheptadecanoyl-Phosphatidylglycerophosphate phosphohydrolase (rxn10265_c0), EC 3.1.3.27
   H2O + Diisoheptadecanoylphosphatidylglycerophosphate → Phosphate + H+ + Diisoheptadecanoylphosphatidylglycerol  (cytosol_0)
   Genes: Photobacterium_phosphoreum_S39_bc34__testmultiplegenomes.RAST.CDS.1201 or Photobacterium_phosphoreum_S39_bc34__testmultiplegenomes.RAST.CDS.449

156. Lysophospholipase L1 (2-acylglycerophosphotidate, n-C16:1) (periplasm) (rxn08800_c0), EC 3.1.1.5
   H2O + 1-hexadec-9-enoyl-sn-glycerol 3-phosphate ⇌ 2 H+ + Glycerol-3-phosphate + hexadecenoate  (cytosol_0)
   Genes: Photobacterium_phosphoreum_S39_bc34__testmultiplegenomes.RAST.CDS.1927 or Photobacterium_phosphoreum_S39_bc34__testmultiplegenomes.RAST.CDS.4010

157. isotetradecanoyl-CDPdiacylglycerol:sn-glycerol-3-phosphate 3-phosphatidyltransferase (rxn10261_c0), EC 2.7.8.5
   Glycerol-3-phosphate + CDP-1,2-diisotetradecanoylglycerol ⇌ CMP + Diisotetradecanoylphosphatidylglycerophosphate  (cytosol_0)
   Genes: Photobacterium_phosphoreum_S39_bc34__testmultiplegenomes.RAST.CDS.22

158. isotetradecanoyl-Phosphatidylglycerophosphate phosphohydrolase (rxn10267_c0), EC 3.1.3.27
   H2O + Diisotetradecanoylphosphatidylglycerophosphate → Phosphate + H+ + Diisotetradecanoylphosphatidylglycerol  (cytosol_0)
   Genes: Photobacterium_phosphoreum_S39_bc34__testmultiplegenomes.RAST.CDS.1201 or Photobacterium_phosphoreum_S39_bc34__testmultiplegenomes.RAST.CDS.449

159. Phosphatidylglycerol synthase (n-C12:0) (rxn09108_c0), EC 2.7.8.5
   Glycerol-3-phosphate + CDP-1,2-didodecanoylglycerol ⇌ CMP + Phosphatidylglycerophosphate didodecanoyl  (cytosol_0)
   Genes: Photobacterium_phosphoreum_S39_bc34__testmultiplegenomes.RAST.CDS.22

160. phosphatidylglycerol phosphate phosphatase (n-C14:0) (rxn09101_c0), EC 3.1.3.27
   H2O + Phosphatidylglycerophosphate didodecanoyl → Phosphate + H+ + Phosphatidylglycerol didodecanoyl  (cytosol_0)
   Genes: Photobacterium_phosphoreum_S39_bc34__testmultiplegenomes.RAST.CDS.1201 or Photobacterium_phosphoreum_S39_bc34__testmultiplegenomes.RAST.CDS.449

161. Phosphatidylglycerol synthase (n-C16:1) (rxn09112_c0), EC 2.7.8.5
   Glycerol-3-phosphate + CDP-1,2-dihexadec-9-enoylglycerol ⇌ CMP + Phosphatidylglycerophosphate dihexadec-9-enoyl  (cytosol_0)
   Genes: Photobacterium_phosphoreum_S39_bc34__testmultiplegenomes.RAST.CDS.22

162. phosphatidylglycerol phosphate phosphatase (n-C16:1) (rxn09105_c0), EC 3.1.3.27
   H2O + Phosphatidylglycerophosphate dihexadec-9-enoyl → Phosphate + H+ + Phosphatidylglycerol dihexadec-9-enoyl  (cytosol_0)
   Genes: Photobacterium_phosphoreum_S39_bc34__testmultiplegenomes.RAST.CDS.1201 or Photobacterium_phosphoreum_S39_bc34__testmultiplegenomes.RAST.CDS.449